HL.SW.v1.0.G026564 targets
Humulus lupulus, PlantRegMap

Method: promoter scan with the factor's binding motif, no further support

Genes with the motif in their promoter (108):
HL.SW.v1.0.G000674, HL.SW.v1.0.G003927, HL.SW.v1.0.G015119, HL.SW.v1.0.G020941, HL.SW.v1.0.G002862, HL.SW.v1.0.G019230, HL.SW.v1.0.G005342, HL.SW.v1.0.G040834, HL.SW.v1.0.G024371, HL.SW.v1.0.G014723, HL.SW.v1.0.G044312, HL.SW.v1.0.G016900, HL.SW.v1.0.G038455, HL.SW.v1.0.G040967, HL.SW.v1.0.G029400, HL.SW.v1.0.G042098, HL.SW.v1.0.G025164, HL.SW.v1.0.G013110, HL.SW.v1.0.G030775, HL.SW.v1.0.G006476, HL.SW.v1.0.G011476, HL.SW.v1.0.G021241, HL.SW.v1.0.G041436, HL.SW.v1.0.G038869, HL.SW.v1.0.G005961,
HL.SW.v1.0.G039383, HL.SW.v1.0.G033989, HL.SW.v1.0.G030347, HL.SW.v1.0.G027407, HL.SW.v1.0.G036765, HL.SW.v1.0.G024729, HL.SW.v1.0.G026456, HL.SW.v1.0.G019949, HL.SW.v1.0.G035530, HL.SW.v1.0.G029320, HL.SW.v1.0.G014954, HL.SW.v1.0.G041943, HL.SW.v1.0.G035541, HL.SW.v1.0.G019556, HL.SW.v1.0.G005116, HL.SW.v1.0.G004368, HL.SW.v1.0.G006717, HL.SW.v1.0.G025498, HL.SW.v1.0.G005616, HL.SW.v1.0.G006830, HL.SW.v1.0.G016696, HL.SW.v1.0.G012836, HL.SW.v1.0.G008385, HL.SW.v1.0.G037108, HL.SW.v1.0.G015259,
HL.SW.v1.0.G030142, HL.SW.v1.0.G004212, HL.SW.v1.0.G029318, HL.SW.v1.0.G028161, HL.SW.v1.0.G013225, HL.SW.v1.0.G003828, HL.SW.v1.0.G013746, HL.SW.v1.0.G030373, HL.SW.v1.0.G044831, HL.SW.v1.0.G000150, HL.SW.v1.0.G020161, HL.SW.v1.0.G044523, HL.SW.v1.0.G025057, HL.SW.v1.0.G040307, HL.SW.v1.0.G040463, HL.SW.v1.0.G034902, HL.SW.v1.0.G037616, HL.SW.v1.0.G046610, HL.SW.v1.0.G034402, HL.SW.v1.0.G005152, HL.SW.v1.0.G042834, HL.SW.v1.0.G010153, HL.SW.v1.0.G042819, HL.SW.v1.0.G000224, HL.SW.v1.0.G018911,
HL.SW.v1.0.G016653, HL.SW.v1.0.G025639, HL.SW.v1.0.G027556, HL.SW.v1.0.G002248, HL.SW.v1.0.G029321, HL.SW.v1.0.G018129, HL.SW.v1.0.G023389, HL.SW.v1.0.G032558, HL.SW.v1.0.G022140, HL.SW.v1.0.G034547, HL.SW.v1.0.G024292, HL.SW.v1.0.G004915, HL.SW.v1.0.G008985, HL.SW.v1.0.G020624, HL.SW.v1.0.G037745, HL.SW.v1.0.G046713, HL.SW.v1.0.G046524, HL.SW.v1.0.G006460, HL.SW.v1.0.G042391, HL.SW.v1.0.G030352, HL.SW.v1.0.G039566, HL.SW.v1.0.G025819, HL.SW.v1.0.G012937, HL.SW.v1.0.G031810, HL.SW.v1.0.G042367,
HL.SW.v1.0.G001254, HL.SW.v1.0.G033249, HL.SW.v1.0.G021249, HL.SW.v1.0.G011293, HL.SW.v1.0.G009154, HL.SW.v1.0.G002247, HL.SW.v1.0.G044605, HL.SW.v1.0.G041083
